Peptidoglycan biosynthesis - Streptomyces collinus
KEGG pathway sci00550
Organism: Streptomyces collinus (Prokaryotes > Bacteria > Actinomycetota > Streptomyces)
Genes are placed on KEGG's reference pathway by orthology. The organism may not use every step.
Only part of this genome's gene assignments is listed here.
Class: Metabolism > Glycan biosynthesis and metabolism

Peptidoglycan is a macromolecule made of long aminosugar strands cross-linked by short peptides. It forms the cell wall in bacteria surrounding the cytoplasmic membrane. The glycan strands are typically comprised of repeating N-acetylglucosamine (GlcNAc) and N-acetylmuramic acid (MurNAc) disaccharides. Each MurNAc is linked to a peptide of three to five amino acid residues. Disaccharide subunits are first assembled on the cytoplasmic side of the bacterial membrane on a polyisoprenoid anchor (lipid I and II). Polymerization of disaccharide subunits by transglycosylases and cross-linking of glycan strands by transpeptidases occur on the other side of the membrane. Bacterial cell wall biosynthesis inhibitors form a major class of antibiotics.

Reactions:
  UDP-N-acetyl-alpha-D-glucosamine => UDP-N-acetyl-3-(1-carboxyvinyl)-D-glucosamine. Phosphoenolpyruvate + UDP-N-acetyl-alpha-D-glucosamine <=> UDP-N-acetyl-3-(1-carboxyvinyl)-D-glucosamine + Orthophosphate (R00660, EC 2.5.1.7). Catalysed by UDP-N-acetylglucosamine 1-carboxyvinyltransferase: B446_15380, B446_28160.
  UDP-N-acetyl-3-(1-carboxyvinyl)-D-glucosamine => UDP-N-acetylmuramate. UDP-N-acetylmuramate + NAD+ <=> UDP-N-acetyl-3-(1-carboxyvinyl)-D-glucosamine + NADH + H+ (R03191, EC 1.3.1.98). Catalysed by UDP-N-acetylmuramate dehydrogenase: murB (B446_21930).
  UDP-N-acetylmuramate => UDP-N-acetylmuramoyl-L-alanine. ATP + UDP-N-acetylmuramate + L-Alanine <=> ADP + Orthophosphate + UDP-N-acetylmuramoyl-L-alanine (R03193, EC 6.3.2.8). Catalysed by UDP-N-acetylmuramate--alanine ligase: murC (B446_28400).
  UDP-N-acetylmuramoyl-L-alanine => UDP-N-acetylmuramoyl-L-alanyl-D-glutamate. ATP + UDP-N-acetylmuramoyl-L-alanine + D-Glutamate <=> ADP + Orthophosphate + UDP-N-acetylmuramoyl-L-alanyl-D-glutamate (R02783, EC 6.3.2.9). Catalysed by UDP-N-acetylmuramoylalanine--D-glutamate ligase: murD (B446_10940).
  UDP-N-acetylmuramoyl-L-alanyl-gamma-D-glutamyl-L-lysine + D-Alanyl-D-alanine => UDPMurNAc(oyl-L-Ala-D-gamma-Glu-L-Lys-D-Ala-D-Ala). ATP + UDP-N-acetylmuramoyl-L-alanyl-gamma-D-glutamyl-L-lysine + D-Alanyl-D-alanine <=> ADP + Orthophosphate + UDPMurNAc(oyl-L-Ala-D-gamma-Glu-L-Lys-D-Ala-D-Ala) (R04573, EC 6.3.2.10). Catalysed by UDP-N-acetylmuramoyl-tripeptide--D-alanyl-D-alanine ligase: B446_10950.
  UDPMurNAc(oyl-L-Ala-D-gamma-Glu-L-Lys-D-Ala-D-Ala) + di-trans,poly-cis-Undecaprenyl phosphate => MurAc(oyl-L-Ala-D-gamma-Glu-L-Lys-D-Ala-D-Ala)-diphospho-undecaprenol. UDPMurNAc(oyl-L-Ala-D-gamma-Glu-L-Lys-D-Ala-D-Ala) + di-trans,poly-cis-Undecaprenyl phosphate <=> UMP + MurAc(oyl-L-Ala-D-gamma-Glu-L-Lys-D-Ala-D-Ala)-diphospho-undecaprenol (R05629, EC 2.7.8.13). Catalysed by phospho-N-acetylmuramoyl-pentapeptide-transferase: mraY (B446_10945).
  MurAc(oyl-L-Ala-D-gamma-Glu-L-Lys-D-Ala-D-Ala)-diphospho-undecaprenol => Undecaprenyl-diphospho-N-acetylmuramoyl-(N-acetylglucosamine)-L-alanyl-gamma-D-glutamyl-L-lysyl-D-alanyl-D-alanine. MurAc(oyl-L-Ala-D-gamma-Glu-L-Lys-D-Ala-D-Ala)-diphospho-undecaprenol + UDP-N-acetyl-alpha-D-glucosamine <=> Undecaprenyl-diphospho-N-acetylmuramoyl-(N-acetylglucosamine)-L-alanyl-gamma-D-glutamyl-L-lysyl-D-alanyl-D-alanine + UDP (R05662, EC 2.4.1.227). Catalysed by UDP-N-acetylglucosamine--N-acetylmuramyl-(pentapeptide) pyrophosphoryl-undecaprenol N-acetylglucosamine transferase: murG (B446_10930).
  Undecaprenyl-diphospho-N-acetylmuramoyl-(N-acetylglucosamine)-L-alanyl-gamma-D-glutamyl-L-lysyl-D-alanyl-D-alanine => Undecaprenyl-diphospho-N-acetylmuramoyl-(N-acetylglucosamine)-L-alanyl-D-isoglutaminyl-L-lysyl-D-alanyl-D-alanine. ATP + Undecaprenyl-diphospho-N-acetylmuramoyl-(N-acetylglucosamine)-L-alanyl-gamma-D-glutamyl-L-lysyl-D-alanyl-D-alanine + Ammonia <=> ADP + Orthophosphate + Undecaprenyl-diphospho-N-acetylmuramoyl-(N-acetylglucosamine)-L-alanyl-D-isoglutaminyl-L-lysyl-D-alanyl-D-alanine (R05030, EC 6.3.5.13). Catalysed by lipid II isoglutaminyl synthase (glutamine-hydrolysing): B446_06345; lipid II isoglutaminyl synthase (glutamine-hydrolysing): B446_06340.
  UDP-N-acetylmuramoyl-L-alanyl-D-glutamate => UDP-N-acetylmuramoyl-L-alanyl-gamma-D-glutamyl-meso-2,6-diaminopimelate. ATP + UDP-N-acetylmuramoyl-L-alanyl-D-glutamate + meso-2,6-Diaminoheptanedioate <=> ADP + Orthophosphate + UDP-N-acetylmuramoyl-L-alanyl-gamma-D-glutamyl-meso-2,6-diaminopimelate (R02788, EC 6.3.2.13). Catalysed by UDP-N-acetylmuramoyl-L-alanyl-D-glutamate--2,6-diaminopimelate ligase: murE (B446_10955).
  UDP-N-acetylmuramoyl-L-alanyl-gamma-D-glutamyl-meso-2,6-diaminopimelate + D-Alanyl-D-alanine => UDP-N-acetylmuramoyl-L-alanyl-D-glutamyl-6-carboxy-L-lysyl-D-alanyl-D-alanine. ATP + UDP-N-acetylmuramoyl-L-alanyl-gamma-D-glutamyl-meso-2,6-diaminopimelate + D-Alanyl-D-alanine <=> ADP + Orthophosphate + UDP-N-acetylmuramoyl-L-alanyl-D-glutamyl-6-carboxy-L-lysyl-D-alanyl-D-alanine (R04617, EC 6.3.2.10). Catalysed by UDP-N-acetylmuramoyl-tripeptide--D-alanyl-D-alanine ligase: B446_10950.
  UDP-N-acetylmuramoyl-L-alanyl-D-glutamyl-6-carboxy-L-lysyl-D-alanyl-D-alanine + di-trans,poly-cis-Undecaprenyl phosphate => Undecaprenyl-diphospho-N-acetylmuramoyl-L-alanyl-D-glutamyl-meso-2,6-diaminopimeloyl-D-alanyl-D-alanine. UDP-N-acetylmuramoyl-L-alanyl-D-glutamyl-6-carboxy-L-lysyl-D-alanyl-D-alanine + di-trans,poly-cis-Undecaprenyl phosphate <=> UMP + Undecaprenyl-diphospho-N-acetylmuramoyl-L-alanyl-D-glutamyl-meso-2,6-diaminopimeloyl-D-alanyl-D-alanine (R05630, EC 2.7.8.13). Catalysed by phospho-N-acetylmuramoyl-pentapeptide-transferase: mraY.
  Undecaprenyl-diphospho-N-acetylmuramoyl-L-alanyl-D-glutamyl-meso-2,6-diaminopimeloyl-D-alanyl-D-alanine => Undecaprenyl-diphospho-N-acetylmuramoyl-(N-acetylglucosamine)-L-alanyl-D-glutamyl-meso-2,6-diaminopimeloyl-D-alanyl-D-alanine. Undecaprenyl-diphospho-N-acetylmuramoyl-L-alanyl-D-glutamyl-meso-2,6-diaminopimeloyl-D-alanyl-D-alanine + UDP-N-acetyl-alpha-D-glucosamine <=> Undecaprenyl-diphospho-N-acetylmuramoyl-(N-acetylglucosamine)-L-alanyl-D-glutamyl-meso-2,6-diaminopimeloyl-D-alanyl-D-alanine + UDP (R05032, EC 2.4.1.227). Catalysed by UDP-N-acetylglucosamine--N-acetylmuramyl-(pentapeptide) pyrophosphoryl-undecaprenol N-acetylglucosamine transferase: murG.
  UDP-N-acetyl-3-(1-carboxyvinyl)-D-glucosamine => UDP-N-acetylmuramate. UDP-N-acetylmuramate + NADP+ <=> UDP-N-acetyl-3-(1-carboxyvinyl)-D-glucosamine + NADPH + H+ (R03192, EC 1.3.1.98). Catalysed by UDP-N-acetylmuramate dehydrogenase: murB.
  D-Alanine <=> D-Alanyl-D-alanine. ATP + 2 D-Alanine <=> ADP + Orthophosphate + D-Alanyl-D-alanine (R01150, EC 6.3.2.4). Catalysed by D-alanine-D-alanine ligase: ddl (B446_26110).
  trans,trans-Farnesyl diphosphate => di-trans,poly-cis-Undecaprenyl diphosphate. trans,trans-Farnesyl diphosphate + 8 Isopentenyl diphosphate <=> di-trans,poly-cis-Undecaprenyl diphosphate + 8 Diphosphate (R06447, EC 2.5.1.31). Catalysed by undecaprenyl diphosphate synthase: B446_03070, B446_12900.
  di-trans,poly-cis-Undecaprenyl diphosphate => di-trans,poly-cis-Undecaprenyl phosphate. di-trans,poly-cis-Undecaprenyl diphosphate + H2O <=> di-trans,poly-cis-Undecaprenyl phosphate + Orthophosphate (R05627, EC 3.6.1.27). Catalysed by undecaprenyl-diphosphatase: B446_05150, B446_06885, B446_21870; undecaprenyl-diphosphatase: B446_18135.

Other genes on the map:
  B446_10960: cell division protein FtsI\/penicillin-binding protein [K03587; EC 3.4.16.4]
  B446_10935: cell division protein FtsW [K03588; EC 2.4.99.28]
  B446_19325: cell division membrane protein [K03588; EC 2.4.99.28]
  B446_24960: cell division membrane protein [K03588; EC 2.4.99.28]
  B446_23580: penicillin-binding protein [K05366; EC 2.4.99.28, 3.4.16.4]
  B446_13820: penicillin-binding protein 2 [K05515; EC 3.4.16.4]
  B446_13815: cell division membrane protein [K05837; EC 2.4.99.28]
  B446_05110: D-alanyl-D-alanine carboxypeptidase [K07258; EC 3.4.16.4]
  B446_11985: D-alanyl-D-alanine carboxypeptidase [K07258; EC 3.4.16.4]
  B446_16810: D-alanyl-D-alanine carboxypeptidase [K07258; EC 3.4.16.4]
  B446_19485: D-alanyl-D-alanine carboxypeptidase [K07258; EC 3.4.16.4]
  B446_22735: D-alanyl-D-alanine carboxypeptidase [K07258; EC 3.4.16.4]
  B446_27720: D-alanyl-D-alanine carboxypeptidase [K07258; EC 3.4.16.4]
  B446_20675: D-alanyl-D-alanine carboxypeptidase\/D-alanyl-D-alanine-endopeptidase [K07259; EC 3.4.16.4, 3.4.21.-]
